Organism: Marivirga tractuosa DSM 4126. Proteins placed by automatic annotation (unreviewed entries).

Sub-pathway: heme O from protoheme
Step 1 of 1: heme o synthase (EC 2.5.1.141). Genes: ctaB (Ftrac_3695, E4TQG9)
  heme b + (2E,6E)-farnesyl diphosphate + H2O = Fe(II)-heme o + diphosphate [RHEA:28070]

Pathway: heme O biosynthesis (porphyrin-containing compound metabolism) in Marivirga tractuosa DSM 4126.
